Pentose and glucuronate interconversions - Geminocystis sp. NIES-3708
KEGG pathway gee00040
Organism: Geminocystis sp. NIES-3708 (Prokaryotes > Bacteria > Cyanobacteriota > Geminocystis)
The steps and any description are KEGG's general ones. This genome's genes are matched to them by orthology.
Class: Metabolism > Carbohydrate metabolism

Reactions
UDP-glucose <=> UDP-glucuronate. UDP-glucose + H2O + 2 NAD+ <=> UDP-glucuronate + 2 NADH + 2 H+ (R00286, EC 1.1.1.22). Catalysed by UDPglucose 6-dehydrogenase: GM3708_917.
D-Ribulose 5-phosphate <=> D-Xylulose 5-phosphate (R01529, EC 5.1.3.1). Catalysed by ribulose-phosphate 3-epimerase: GM3708_1293.
D-Ribulose <=> D-Ribulose 5-phosphate. ATP + D-Ribulose <=> ADP + D-Ribulose 5-phosphate (R01526, EC 2.7.1.47). Catalysed by D-ribulokinase: GM3708_108.
